Protein modification > phosphorylation > CMGC protein kinase superfamily > CDK protein kinase families > protein kinase (CDKG)
Eragrostis curvula, MapMan bin assignment (PLAZA 5.0)

Identifier: 18.4.3.1.7
Parent bin: Protein modification > phosphorylation > CMGC protein kinase superfamily > CDK protein kinase families

Genes assigned to this bin (3):
- EJB05_20946
- EJB05_38986
- EJB05_50950
